PpGpp biosynthesis in Mesobacillus zeae

Class: Purine metabolism. Proteins placed by automatic annotation (unreviewed entries).

Sub-pathway: ppGpp from GTP
Step 1 of 2: GTP diphosphokinase (EC 2.7.6.5). Genes: D1970_14060 (A0A398B1M7)
  GTP + ATP = guanosine 3'-diphosphate 5'-triphosphate + AMP [RHEA:22088]

Not placed at a step:
Other members. Genes: D1970_17990 (A0A398AYP6), D1970_20215 (A0A398B2D1)
